Bile acid biosynthesis in Suricata suricatta

Class: Lipid metabolism. Proteins placed by automatic annotation (unreviewed entries).

Member: cholesterol 7alpha-monooxygenase (EC 1.14.14.23). Genes: LOC115279405 (A0A673VDZ9)
  cholesterol + reduced [NADPH--hemoprotein reductase] + O2 = 7alpha-hydroxycholesterol + oxidized [NADPH--hemoprotein reductase] + H2O + H(+) [RHEA:21812]
